Transport in Gordonia shandongensis DSM 45094
Subsystem of EMBL GEMs Gordonia shandongensis DSM 45094, a genome-scale metabolic model of Gordonia shandongensis DSM 45094. It holds 58 reactions and 46 genes.
The model file names no subsystems; reactions are grouped by the subsystem or pathway that their identifiers have in BiGG, VMH, KEGG or MetaCyc, so a group may be only a fragment of its pathway.

reaction | equation | compartment | EC | gene rule | PMID
2PGLYCt6: 2 Phosphoglycolate transport inout via proton symport | H+ [extracellular space] + 2-Phosphoglycolate [extracellular space] <=> 2-Phosphoglycolate [cytosol] + H+ [cytosol] | several | - | - | -
ACYSBMNt | Acetyl-cystine-bimane [cytosol] <=> Acetyl-cystine-bimane [extracellular space] | several | - | - | -
BALAt2r: Beta Alanine transport in via proton symport | Beta-Alanine [extracellular space] + H+ [extracellular space] => Beta-Alanine [cytosol] + H+ [cytosol] | several | - | WP_026919323.1 | -
BMNt | Bimane [cytosol] <=> Bimane [extracellular space] | several | - | - | -
CITRt2r: Citrulline reversible transport via proton symport | H+ [extracellular space] + L-Citrulline [extracellular space] <=> L-Citrulline [cytosol] + H+ [cytosol] | several | - | - | -
CITt14: Citrate transport in via Ca complex | Calcium [extracellular space] + Citrate [extracellular space] + H+ [extracellular space] => Calcium [cytosol] + Citrate [cytosol] + H+ [cytosol] | several | - | - | -
CLt3r_2: Chloride transport via proton antiport (2:1) (periplasm) | H+ [cytosol] + 2 Chloride [extracellular space] <=> 2 Chloride [cytosol] + H+ [extracellular space] | several | - | - | -
COBALTt5: Cobalt (Co+2) transport via diffusion (extracellular to cytoplasm) | Co2+ [cytosol] <=> Co2+ [extracellular space] | several | - | WP_026919172.1 | -
CYSGLYt2ir: Cys Gly transport in via symport | Cys-Gly [extracellular space] + H+ [extracellular space] => Cys-Gly [cytosol] + H+ [cytosol] | several | - | - | -
DALAt2r: D-alanine transport via proton symport | D-Alanine [extracellular space] + H+ [extracellular space] <=> D-Alanine [cytosol] + H+ [cytosol] | several | - | WP_026919527.1 or WP_051198250.1 | -
DDCAt2pp: Dodecanoate transport via proton symport | Dodecanoate (n-C12:0) [periplasm] + H+ [periplasm] => Dodecanoate (n-C12:0) [cytosol] + H+ [cytosol] | several | - | - | -
DSERt2: D-serine transport via proton symport | H+ [extracellular space] + D-Serine [extracellular space] <=> H+ [cytosol] + D-Serine [cytosol] | several | - | WP_051198250.1 | -
FE2abc: Iron (II) transport via ABC system | ATP [cytosol] + H2O [cytosol] + Fe2+ [extracellular space] => ADP [cytosol] + Fe2+ [cytosol] + H+ [cytosol] + Phosphate [cytosol] | several | - | WP_026918910.1 or (WP_026919472.1 and WP_026919473.1) or (WP_051198831.1 and WP_084638212.1 and WP_084638213.1) | -
FE3abc: Iron (III) transport via ABC system | ATP [cytosol] + H2O [cytosol] + Fe3+ [extracellular space] => ADP [cytosol] + Fe3+ [cytosol] + H+ [cytosol] + Phosphate [cytosol] | several | 3.6.3.30 | (WP_026919472.1 and WP_026919473.1) or (WP_026918568.1 and WP_035719513.1 and WP_084638018.1) or (WP_026918568.1 and WP_084638007.1 and WP_084638018.1) or (WP_026918568.1 and WP_084638018.1 and WP_084638121.1) | -
FE3t: Ferric iron uptake, plasma membrane | Fe3+ [extracellular space] => Fe3+ [cytosol] | several | - | WP_026919334.1 and WP_051198813.1 and WP_084638210.1 | -
FEDCabc: Iron  III  dicitrate transport via ABC system | ATP [cytosol] + H2O [cytosol] + 2 Citrate [extracellular space] + Fe3+ [extracellular space] => ADP [cytosol] + 2 Citrate [cytosol] + Fe3+ [cytosol] + H+ [cytosol] + Phosphate [cytosol] | several | - | WP_026917527.1 and WP_035719120.1 and WP_084638217.1 | -
FOLt: Folate transport via proton simport | H+ [extracellular space] + Folate [extracellular space] <=> H+ [cytosol] + Folate [cytosol] | several | - | - | -
FRUt3: D-fructose transport in via proton symport (periplasm) | D-Fructose [periplasm] + H+ [periplasm] => D-Fructose [cytosol] + H+ [cytosol] | several | - | WP_026918348.1 | -
GALURt2r: D-galacturonate transport via proton symport, reversible | D-Galacturonate [extracellular space] + H+ [extracellular space] <=> D-Galacturonate [cytosol] + H+ [cytosol] | several | - | WP_051198514.1 | -
GLCabc: D-glucose transport via ABC system | ATP [cytosol] + H2O [cytosol] + D-Glucose [extracellular space] => ADP [cytosol] + D-Glucose [cytosol] + H+ [cytosol] + Phosphate [cytosol] | several | 3.6.3.17 | WP_026919174.1 and WP_026919175.1 and WP_084638190.1 | -
GLCURt2r: D-glucuronate transport via proton symport, reversible | D-Glucuronate [extracellular space] + H+ [extracellular space] <=> D-Glucuronate [cytosol] + H+ [cytosol] | several | - | WP_051198514.1 | -
GLNabc: L-glutamine transport via ABC system | ATP [cytosol] + H2O [cytosol] + L-Glutamine [extracellular space] => ADP [cytosol] + L-Glutamine [cytosol] + H+ [cytosol] + Phosphate [cytosol] | several | 3.6.3.21 | - | -
GLUabc: L-glutamate transport via ABC system | ATP [cytosol] + H2O [cytosol] + L-Glutamate [extracellular space] => ADP [cytosol] + L-Glutamate [cytosol] + H+ [cytosol] + Phosphate [cytosol] | several | 3.6.3.21 | WP_026918406.1 and WP_026918989.1 | -
GLYBt2r: Glycine betaine transport via proton symport, reversible | Glycine betaine [extracellular space] + H+ [extracellular space] <=> Glycine betaine [cytosol] + H+ [cytosol] | several | - | WP_084638094.1 | -
GLYC3Pt6: Glycerol-3-phosphate : phosphate antiporter | Phosphate [cytosol] + Glycerol 3-phosphate [extracellular space] => Glycerol 3-phosphate [cytosol] + Phosphate [extracellular space] | several | - | - | -
H2CO3TP | Carbonic acid [extracellular space] <=> Carbonic acid [cytosol] | several | - | - | -
HDCAt2: Hexadecanoate transport via proton symport | H+ [extracellular space] + Hexadecanoate (n-C16:0) [extracellular space] => H+ [cytosol] + Hexadecanoate (n-C16:0) [cytosol] | several | - | - | -
INSTt2: Inositol transport in via proton symport | H+ [extracellular space] + Myo-Inositol [extracellular space] <=> H+ [cytosol] + Myo-Inositol [cytosol] | several | - | - | -
L_LACt3: L LACt3 | L-Lactate [cytosol] + H+ [extracellular space] => H+ [cytosol] + L-Lactate [extracellular space] | several | - | WP_026919256.1 | -
MAL_Dt2: D malate transport in via proton symport | H+ [extracellular space] + D-Malate [extracellular space] => H+ [cytosol] + D-Malate [cytosol] | several | - | - | -
MALTabc: Maltose transport via ABC system | ATP [cytosol] + H2O [cytosol] + Maltose [extracellular space] => ADP [cytosol] + H+ [cytosol] + Maltose [cytosol] + Phosphate [cytosol] | several | 3.6.3.19 | WP_026919174.1 and WP_026919175.1 and WP_084638190.1 | -
MALTHPabc | ATP [cytosol] + H2O [cytosol] + Maltoheptaose [extracellular space] => ADP [cytosol] + H+ [cytosol] + Maltoheptaose [cytosol] + Phosphate [cytosol] | several | - | WP_026919174.1 and WP_026919175.1 and WP_084638190.1 | -
MGt5: Magnesium transport in/out via permease (no H+) | Magnesium [extracellular space] => Magnesium [cytosol] | several | - | WP_026918255.1 or WP_026919172.1 or WP_026919179.1 or WP_084637978.1 | -
MNt2: Manganese transport in via proton symport | H+ [extracellular space] + Mn2+ [extracellular space] => H+ [cytosol] + Mn2+ [cytosol] | several | - | WP_051198875.1 | -
NAt3_2: Sodium proton antiporter (H:NA is 2) | Sodium [cytosol] + 2 H+ [extracellular space] => 2 H+ [cytosol] + Sodium [extracellular space] | several | - | WP_084638132.1 | -
NO2t2r: Nitrite transport in via proton symport, reversible | H+ [extracellular space] + Nitrite [extracellular space] <=> H+ [cytosol] + Nitrite [cytosol] | several | - | - | -
OAO5t3pp: O-antigen unit (O5) translocase | H+ [periplasm] + Undecaprenyl diphosphate galactose-rhamnose-mannose-abequose-acetyl [cytosol] => H+ [cytosol] + Undecaprenyl diphosphate galactose-rhamnose-mannose-abequose-acetyl [periplasm] | several | - | - | -
OAO5t3ex: O-antigen unit (O5) translocase | Undecaprenyl diphosphate galactose-rhamnose-mannose-abequose-acetyl [periplasm] => Undecaprenyl diphosphate galactose-rhamnose-mannose-abequose-acetyl [extracellular space] | several | - | - | -
OCDCEAt2pp: Octadecenoate transport via proton symport | H+ [periplasm] + Octadecenoate (n-C18:1) [periplasm] => H+ [cytosol] + Octadecenoate (n-C18:1) [cytosol] | several | - | - | -
PACt2r | H+ [extracellular space] + Phenylacetic acid [extracellular space] <=> H+ [cytosol] + Phenylacetic acid [cytosol] | several | - | - | -
PHEt2r: L phenylalanine reversible transport via proton symport | H+ [extracellular space] + L-Phenylalanine [extracellular space] <=> H+ [cytosol] + L-Phenylalanine [cytosol] | several | - | - | -
PIabc: Phosphate transport via ABC system | ATP [cytosol] + H2O [cytosol] + Phosphate [extracellular space] => ADP [cytosol] + H+ [cytosol] + 2 Phosphate [cytosol] | several | 3.6.3.27 | WP_026919630.1 | -
RIBabc: D-ribose transport via ABC system | ATP [cytosol] + H2O [cytosol] + D-Ribose [extracellular space] => ADP [cytosol] + H+ [cytosol] + Phosphate [cytosol] + D-Ribose [cytosol] | several | 3.6.3.17 | WP_026919174.1 and WP_026919175.1 and WP_084638190.1 | -
SKMt2 | H+ [extracellular space] + Shikimate [extracellular space] <=> H+ [cytosol] + Shikimate [cytosol] | several | - | WP_026918797.1 | -
SPMDabc: Spermidine transport via ABC system | ATP [cytosol] + H2O [cytosol] + Spermidine [extracellular space] => ADP [cytosol] + H+ [cytosol] + Phosphate [cytosol] + Spermidine [cytosol] | several | 3.6.3.31 | - | -
St: Sulfur diffusion | Sulfur [extracellular space] <=> Sulfur [cytosol] | several | - | none (spontaneous) | -
SUCCt2b: Succinate efflux via proton symport | H+ [cytosol] + Succinate [cytosol] => H+ [extracellular space] + Succinate [extracellular space] | several | - | - | -
SULabc: Sulfate transport via ABC system | ATP [cytosol] + H2O [cytosol] + Sulfate [extracellular space] => ADP [cytosol] + H+ [cytosol] + Phosphate [cytosol] + Sulfate [cytosol] | several | 3.6.3.25 | WP_026919262.1 and WP_026919263.1 and WP_035719967.1 and WP_051198790.1 | -
TAURabc: Taurine transport via ABC system | ATP [cytosol] + H2O [cytosol] + Taurine [extracellular space] => ADP [cytosol] + H+ [cytosol] + Phosphate [cytosol] + Taurine [cytosol] | several | 3.6.3.36 | - | -
THMt6: Thymine transport inout via proton symport | H+ [extracellular space] + Thymine [extracellular space] <=> H+ [cytosol] + Thymine [cytosol] | several | - | - | -
THRt2r: L threonine reversible transport via proton symport | H+ [extracellular space] + L-Threonine [extracellular space] <=> H+ [cytosol] + L-Threonine [cytosol] | several | - | WP_084638173.1 | -
TREabc: Trehalose  transport via ABC system | ATP [cytosol] + H2O [cytosol] + Trehalose [extracellular space] => ADP [cytosol] + H+ [cytosol] + Phosphate [cytosol] + Trehalose [cytosol] | several | - | WP_026919174.1 and WP_026919175.1 and WP_084638190.1 | -
TSULabc: Thiosulfate transport via ABC system | ATP [cytosol] + H2O [cytosol] + Thiosulfate [extracellular space] => ADP [cytosol] + H+ [cytosol] + Phosphate [cytosol] + Thiosulfate [cytosol] | several | 3.6.3.25 | WP_026919262.1 and WP_026919263.1 and WP_035719967.1 and WP_051198790.1 | -
URATEt_1: Urate permease | H+ [extracellular space] + Urate [extracellular space] <=> H+ [cytosol] + Urate [cytosol] | several | - | - | -
CITt15: Citrate transport in via Zn complex | Citrate [extracellular space] + H+ [extracellular space] + Zinc [extracellular space] => Citrate [cytosol] + H+ [cytosol] + Zinc [cytosol] | several | - | - | -
ZN2t4: Zinc transport out via antiport | Zinc [cytosol] + H+ [extracellular space] + Potassium [extracellular space] => H+ [cytosol] + Potassium [cytosol] + Zinc [extracellular space] | several | - | WP_026917534.1 | -
Cuabc: Copper transport via ABC system | ATP [cytosol] + H2O [cytosol] + Cu2+ [extracellular space] => ADP [cytosol] + Cu2+ [cytosol] + H+ [cytosol] + Phosphate [cytosol] | several | 3.6.3.4 | WP_084638057.1 | -
Cut1: Copper export via ATPase | ATP [cytosol] + Cu2+ [cytosol] + H2O [cytosol] => ADP [cytosol] + H+ [cytosol] + Phosphate [cytosol] + Cu2+ [extracellular space] | several | 3.6.3.4 | WP_026917986.1 or WP_035720243.1 or WP_084638057.1 | -